Glycolysis in Shewanella atlantica

Class: Carbohydrate degradation. Proteins placed by automatic annotation (unreviewed entries).

Sub-pathway: D-glyceraldehyde 3-phosphate and glycerone phosphate from D-glucose
Step 2 of 4: glucose-6-phosphate isomerase (EC 5.3.1.9). Genes: pgi (EKG39_02995, A0A431WH67)
  alpha-D-glucose 6-phosphate = beta-D-fructose 6-phosphate [RHEA:11816]
Step 4 of 4: fructose-bisphosphate aldolase (EC 4.1.2.13). Genes: EKG39_04655 (A0A3S0KPH4)
  beta-D-fructose 1,6-bisphosphate = D-glyceraldehyde 3-phosphate + dihydroxyacetone phosphate [RHEA:14729]

Sub-pathway: D-glyceraldehyde 3-phosphate from glycerone phosphate
Step 1 of 1: triose-phosphate isomerase (EC 5.3.1.1). Genes: tpiA (EKG39_10905, A0A3S0ID71)
  D-glyceraldehyde 3-phosphate = dihydroxyacetone phosphate [RHEA:18585]

Sub-pathway: pyruvate from D-glyceraldehyde 3-phosphate
Step 2 of 5: phosphoglycerate kinase (EC 2.7.2.3). Genes: pgk (EKG39_04660, A0A3S0KNX5)
  (2R)-3-phosphoglycerate + ATP = (2R)-3-phospho-glyceroyl phosphate + ADP [RHEA:14801]
Step 3 of 5: phosphoglycerate mutase (2,3-diphosphoglycerate-dependent) (EC 5.4.2.11); phosphoglycerate mutase (2,3-diphosphoglycerate-independent) (EC 5.4.2.12). Genes: gpmI (EKG39_21195, A0A431VV39)
  (2R)-2-phosphoglycerate = (2R)-3-phosphoglycerate [RHEA:15901]
Step 4 of 5: phosphopyruvate hydratase (EC 4.2.1.11). Genes: eno (EKG39_02460, A0A3S0RRE6)
  (2R)-2-phosphoglycerate = phosphoenolpyruvate + H2O [RHEA:10164]
Step 5 of 5: pyruvate kinase (EC 2.7.1.40). Genes: pyk (EKG39_08150, A0A3S0K1L6)
  pyruvate + ATP = phosphoenolpyruvate + ADP + H(+) [RHEA:18157]
